# Sbds
Organism: Rattus norvegicus (translated from human by orthology)
Identifier: Q5RK30
Protein name: Ribosome maturation protein SBDS

Regulation collected from pathway and interaction resources:
1. A0A0G2JSI8 regulates transcription of Sbds [HTRIdb; PMID 20610535]